A KEGG organism pathway
Organism: Christiangramia forsetii (Prokaryotes > Bacteria > Bacteroidota > Christiangramia)
The steps and any description are KEGG's general ones. This genome's genes are matched to them by orthology.

Reaction sequence 1
1. UDP-glucose => UDP-glucuronate. UDP-glucose + H2O + 2 NAD+ <=> UDP-glucuronate + 2 NADH + 2 H+ (R00286, EC 1.1.1.22). Catalysed by UDPglucose 6-dehydrogenase: GFO_2038.
2. UDP-glucuronate <=> UDP-D-galacturonate (R01385, EC 5.1.3.6). Catalysed by UDP-glucuronate 4-epimerase: GFO_0148.

Further reactions
  D-Glucuronate <=> L-Gulonate. L-Gulonate + NADP+ <=> D-Glucuronate + NADPH + H+ (R01481, EC 1.1.1.2). Catalysed by alcohol dehydrogenase (NADP+): GFO_1874.
  L-Ribulose 5-phosphate <=> D-Xylulose 5-phosphate (R05850, EC 5.1.3.4). Catalysed by L-ribulose-5-phosphate 4-epimerase: araD (GFO_0698).

Compounds on the reference map, across all species
Pyruvate; 2-Oxoglutarate; UDP-glucose; Ascorbate; GDP-mannose; myo-Inositol; UDP-glucuronate; D-Glucuronate; D-Arabinose; D-Xylulose 5-phosphate; L-Arabinose; D-Galacturonate; 2,5-Dioxopentanoate; L-Arabinonate; D-Tagaturonate; UDP-D-galacturonate; 3-Dehydro-L-gulonate; D-Arabinono-1,4-lactone; 5-Dehydro-4-deoxy-D-glucarate; 2-Dehydro-3-deoxy-L-arabinonate; L-Gulonate; D-Glucarate; D-Arabinonate; D-Galactarate; L-Gulono-1,4-lactone; Monodehydroascorbate; L-Ribulose 5-phosphate; L-Arabinono-1,4-lactone; L-Galactono-1,4-lactone; 2-Hydroxy-3-oxopropanoate; Threonate; L-Galactose; GDP-L-galactose; D-Glucuronolactone; beta-D-Glucuronoside; 3-Dehydro-L-threonate; L-xylo-Hexulonolactone; L-Xylulose 5-phosphate; 2-Dehydro-3-deoxy-D-xylonate; 2-Dehydro-3-deoxy-D-glucarate; 1-Phospho-alpha-D-galacturonate; (4R,5S)-4,5,6-Trihydroxy-2,3-dioxohexanoate; D-Glucuronate 1-phosphate; L-Xylonate; L-Lyxonate; Dehydroascorbate; Dehydro-D-arabinono-1,4-lactone; 3-Dehydro-L-gulonate 6-phosphate; L-Gulose; L-Gulose 1-phosphate; GDP-L-gulose; beta-L-Galactose 1-phosphate; L-Galactonate; L-Ascorbate 6-phosphate; D-Galactaro-1,5-lactone; D-Galactaro-1,4-lactone; L-Galactono-1,5-lactone

The pathway described above: Ascorbate and aldarate metabolism - Christiangramia forsetii
KEGG pathway gfo00053
Class: Metabolism > Carbohydrate metabolism

Modules complete in this genome
  UDP-GlcA/GalA biosynthesis, UDP-Glc => UDP-GlcA => UDP-GalA (M00999)

Related pathways
  Citrate cycle (TCA cycle); Pentose and glucuronate interconversions; Fructose and mannose metabolism; Amino sugar and nucleotide sugar metabolism; Glyoxylate and dicarboxylate metabolism
